L-valine biosynthesis in Paraperlucidibaca baekdonensis

Class: Amino-acid biosynthesis. Proteins placed by automatic annotation (unreviewed entries).

Sub-pathway: L-valine from pyruvate
Step 1 of 4: acetolactate synthase (EC 2.2.1.6). Genes: DFR26_0769 (A0A3E0HA24), DFR26_0770 (A0A3E0HA43)
  2 pyruvate + H(+) = (2S)-2-acetolactate + CO2 [RHEA:25249]
Step 2 of 4: ketol-acid reductoisomerase (NADP(+)) (EC 1.1.1.86); ketol-acid reductoisomerase [NAD(P)(+)] (EC 1.1.1.383). Genes: ilvC (DFR26_0771, A0A3E0HAK3)
  (2R)-2,3-dihydroxy-3-methylbutanoate + NADP(+) = (2S)-2-acetolactate + NADPH + H(+) [RHEA:22068]
  (2R,3R)-2,3-dihydroxy-3-methylpentanoate + NADP(+) = (S)-2-ethyl-2-hydroxy-3-oxobutanoate + NADPH + H(+) [RHEA:13493]
Step 3 of 4: dihydroxy-acid dehydratase (EC 4.2.1.9). Genes: ilvD (DFR26_0615, A0A3E0H9T8)
  (2R)-2,3-dihydroxy-3-methylbutanoate = 3-methyl-2-oxobutanoate + H2O [RHEA:24809]
  (2R,3R)-2,3-dihydroxy-3-methylpentanoate = (S)-3-methyl-2-oxopentanoate + H2O [RHEA:27694]
Step 4 of 4: branched-chain-amino-acid transaminase (EC 2.6.1.42). Genes: ilvE (DFR26_0573, A0A3E0HAW7)
  L-isoleucine + 2-oxoglutarate = (S)-3-methyl-2-oxopentanoate + L-glutamate [RHEA:24801]
  L-valine + 2-oxoglutarate = 3-methyl-2-oxobutanoate + L-glutamate [RHEA:24813]
  L-leucine + 2-oxoglutarate = 4-methyl-2-oxopentanoate + L-glutamate [RHEA:18321]
